Phagosome - Scleropages formosus (Asian bonytongue)
KEGG pathway sfm04145
Organism: Scleropages formosus (Asian bonytongue) (Eukaryotes > Animals > Fishes > other Teleostei)
Genes are placed on KEGG's reference pathway by orthology. The organism may not use every step.
Class: Cellular Processes > Transport and catabolism

Phagocytosis is the process of taking in relatively large particles by a cell, and is a central mechanism in the tissue remodeling, inflammation, and defense against infectious agents. A phagosome is formed when the specific receptors on the phagocyte surface recognize ligands on the particle surface. After formation, nascent phagosomes progressively acquire digestive characteristics. This maturation of phagosomes involves regulated interaction with the other membrane organelles, including recycling endosomes, late endosomes and lysosomes. The fusion of phagosomes and lysosomes releases toxic products that kill most bacteria and degrade them into fragments. However, some bacteria have strategies to escape the bactericidal mechanisms associated with phagocytosis and survive within host phagocytes.

Interactions and regulation (reference wiring, genes placed by orthology)
The complex of eea1/108933905 [EEA1] + rab5ab group (rab5ab, rab5aa, rab5b, 108919841 [RAB5C], 108941832 [RAB5C]) binds pik3c3.
The complex of dync1h1 group (dync1h1, dync2h1, dync1i2b, dync1i1a, dync1i1b, 108920676 [DYNC1I], 108923678 [DYNC1LI], 108926350 [DYNC1LI], 108927967 [DYNC1LI], 108934698 [DYNC1LI]) + rab7b group (rab7b, rab7a, 108918373 [RAB7A], 108923401 [RAB7A], 108923564 [RAB7A], 108931230 [RAB7B]) + rilp binds the complex of tuba5 group (tuba5, 108918121 [TUBA], 108918420 [TUBA], 108918534 [TUBA], 108920632 [TUBA], 108920633 [TUBA], 108920693 [TUBA], 108920697 [TUBA], 108920706 [TUBA], 108932549 [TUBA], 108932550 [TUBA], 108932551 [TUBA], 108932567 [TUBA], 108932580 [TUBA], 114909073 [TUBA], 114909334 [TUBA]) + tubb5 group (tubb5, tubb4ba, tubb1, tubb4bb, tubb2b, tubb3, tubb6, 108918893 [TUBB], 108922689 [TUBB], 108924913 [TUBB], 108926323 [TUBB], 108926583 [TUBB], 108931906 [TUBB], 108935846 [TUBB], 108937719 [TUBB], 108939328 [TUBB], 114910918 [TUBB]).
tuba5 group binds tubb5 group.

Genes
pik3c3 (108932928): phosphatidylinositol 3-kinase catalytic subunit type 3 isoform X1 [K00914; EC 2.7.1.137]
pikfyve (108926494): 1-phosphatidylinositol 3-phosphate 5-kinase isoform X1 [K00921; EC 2.7.1.150]
108921677: phosphatidylinositol 4,5-bisphosphate 3-kinase catalytic subunit alpha isoform [K00922; EC 2.7.1.153]
108923074: phosphatidylinositol 4,5-bisphosphate 3-kinase catalytic subunit alpha isoform-like isoform X1 [K00922; EC 2.7.1.153]
pik3cb (108932407): phosphatidylinositol 4,5-bisphosphate 3-kinase catalytic subunit beta isoform [K00922; EC 2.7.1.153]
pik3cd (108933929): phosphatidylinositol 4,5-bisphosphate 3-kinase catalytic subunit delta isoform isoform X1 [K00922; EC 2.7.1.153]
pik3ca (108937366): phosphatidylinositol 4,5-bisphosphate 3-kinase catalytic subunit alpha isoform [K00922; EC 2.7.1.153]
alpi.1 (108937240): intestinal-type alkaline phosphatase-like isoform X1 [K01077; EC 3.1.3.1]
108921214: cathepsin B-like [K01363; EC 3.4.22.1]
108923063: LOW QUALITY PROTEIN: cathepsin B-like [K01363; EC 3.4.22.1]
ctsb (108924141): cathepsin B [K01363; EC 3.4.22.1]
ctsl.1 (108923236): cathepsin L1-like [K01365; EC 3.4.22.15]
108925074: cathepsin L1-like [K01365; EC 3.4.22.15]
cts12 (108931640): cathepsin L1-like [K01365; EC 3.4.22.15]
ctsla (108938648): cathepsin L1-like isoform X1 [K01365; EC 3.4.22.15]
108930364: cathepsin S-like [K01368; EC 3.4.22.27]
108930365: cathepsin K-like [K01368; EC 3.4.22.27]
108930367: cathepsin L1-like [K01368; EC 3.4.22.27]
108930412: cathepsin L1-like [K01368; EC 3.4.22.27]
108930417: cathepsin S-like isoform X1 [K01368; EC 3.4.22.27]
108941877: cathepsin S-like [K01368; EC 3.4.22.27]
108941910: cathepsin S-like [K01368; EC 3.4.22.27]
114909387: cathepsin S-like [K01368; EC 3.4.22.27]
108930421: cathepsin K-like [K01371; EC 3.4.22.38]
ctsk (108941878): cathepsin K-like [K01371; EC 3.4.22.38]
napsa (108928864): cathepsin D-like [K01379; EC 3.4.23.5]
108930663: cathepsin D-like [K01379; EC 3.4.23.5]
108934581: cathepsin D-like [K01379; EC 3.4.23.5]
108942262: cathepsin D-like [K01379; EC 3.4.23.5]
mmp9 (108931255): matrix metalloproteinase-9 [K01403; EC 3.4.24.35]
dnm1a (108922587): dynamin-1 isoform X1 [K01528; EC 3.6.5.5]
108923509: dynamin-3 isoform X2 [K01528; EC 3.6.5.5]
108935205: dynamin-3-like [K01528; EC 3.6.5.5]
dnm1 (108938589): dynamin-1 isoform X2 [K01528; EC 3.6.5.5]
114911244: dynamin-3-like isoform X1 [K01528; EC 3.6.5.5]
atp6v1h (108937725): V-type H+-transporting ATPase subunit H [K02144]
atp6v1ab (108939659): V-type H+-transporting ATPase subunit A [K02145; EC 7.1.2.2]
atp6v1b2a (108918108): V-type H+-transporting ATPase subunit B [K02147]
atp6v1b2 (108929544): V-type H+-transporting ATPase subunit B [K02147]
108919209: V-type H+-transporting ATPase subunit C [K02148]
atp6v1c2 (108939301): V-type H+-transporting ATPase subunit C [K02148]
108940592: V-type H+-transporting ATPase subunit C [K02148]
108931451: V-type proton ATPase subunit E 1-like [K02150]
atp6v1f (108918713): V-type H+-transporting ATPase subunit F [K02151]
108936382: V-type H+-transporting ATPase subunit F [K02151]
108930356: V-type proton ATPase subunit G 2-like [K02152]
atp6v0e2 (108933644): V-type H+-transporting ATPase subunit e [K02153]
108934216: V-type H+-transporting ATPase subunit e [K02153]
atp6v0e1 (108936781): V-type H+-transporting ATPase subunit e [K02153]
atp6v0a1 (108919860): V-type H+-transporting ATPase subunit a [K02154]
108930107: V-type H+-transporting ATPase subunit a [K02154]
atp6v0a2 (108932589): V-type H+-transporting ATPase subunit a [K02154]
tcirg1b (108935917): V-type H+-transporting ATPase subunit a [K02154]
108941770: V-type H+-transporting ATPase subunit a [K02154]
108941553: V-type proton ATPase 16 kDa proteolipid subunit [K02155]
pik3r1 (108929926): phosphatidylinositol 3-kinase regulatory subunit alpha isoform X1 [K02649]
108930594: phosphatidylinositol 3-kinase regulatory subunit gamma isoform X1 [K02649]
108935188: phosphatidylinositol 3-kinase regulatory subunit gamma-like isoform X1 [K02649]
108935510: phosphatidylinositol 3-kinase regulatory subunit gamma isoform X2 [K02649]
108938124: phosphatidylinositol 3-kinase regulatory subunit alpha-like isoform X1 [K02649]
atp6v0b (108934924): V-type H+-transporting ATPase 21kDa proteolipid subunit [K03661]
108919697: complement C3-like [K03990]
108933523: ras-related C3 botulinum toxin substrate 1 [K04392]
rac1 (108940105): ras-related C3 botulinum toxin substrate 1 isoform X1 [K04392]
108930908: dynactin subunit 1-like isoform X1 [K04648]
dctn1b (108935835): dynactin subunit 1 isoform X1 [K04648]
thbs4 (108925095): thrombospondin-4 [K04659]
comp (108930537): cartilage oligomeric matrix protein [K04659]
108938664: thrombospondin-4-B-like [K04659]
thbs2b (108940464): thrombospondin-2-like [K04659]
thbs3a (108941908): thrombospondin-3 [K04659]
thbs3b (108942518): thrombospondin-3b-like [K04659]
thbs2a (108942742): thrombospondin-2 isoform X1 [K04659]
cftr (108931616): cystic fibrosis transmembrane conductance regulator [K05031; EC 5.6.1.6]
108926769: antigen peptide transporter 1 [K05653; EC 7.4.2.14]
114909099: antigen peptide transporter 1-like [K05653; EC 7.4.2.14]
tap2t (108930284): antigen peptide transporter 2-like [K05654; EC 7.4.2.14]
108922513: actin, cytoplasmic type 5-like [K05692]
108922518: actin, cytoplasmic type 5-like [K05692]
108922540: actin, cytoplasmic 1 [K05692]
actb (108926888): actin, cytoplasmic 1 [K05692]
108927721: integrin beta-1-like [K05719]
108937756: integrin beta-1-like [K05719]
syk (108929949): tyrosine-protein kinase SYK isoform X1 [K05855; EC 2.7.10.2]
cd36 (108920801): platelet glycoprotein 4 [K06259]
108926045: integrin alpha-M-like [K06461]
108933012: integrin alpha-M-like [K06461]
114909217: integrin alpha-M-like [K06461]
114909219: integrin alpha-M-like [K06461]
108924294: integrin beta-2-like isoform X1 [K06464]
itgb2 (108929638): integrin beta-2 isoform X1 [K06464]
itga2.2 (108925115): integrin alpha-2 [K06481]
108918298: integrin alpha-5-like [K06484]
itga5 (108939308): integrin alpha-5-like [K06484]
itgav (108920329): integrin alpha-V [K06487]
108930433: integrin alpha-V-like [K06487]
itgb3 (108919139): integrin beta-3 isoform X1 [K06493]
itgb3a (108941817): integrin beta-3 [K06493]
108918366: CD63 antigen-like [K06497]
cd63 (108939392): CD63 antigen [K06497]
108941587: CD63 antigen-like [K06497]
108922389: high affinity immunoglobulin gamma Fc receptor I-like [K06498]
lamp2 (108923170): lysosome-associated membrane glycoprotein 2 isoform X1 [K06528]
108931031: lysosome-associated membrane glycoprotein 2-like [K06528]
lamp1a (108938613): lysosome-associated membrane glycoprotein 1 [K06528]
pla2r1 (108927940): secretory phospholipase A2 receptor isoform X1 [K06560]
108937095: macrophage mannose receptor 1-like isoform X2 [K06560]
108937096: macrophage mannose receptor 1-like isoform X1 [K06560]
108937564: macrophage mannose receptor 1-like [K06560]
mrc2 (108941594): C-type mannose receptor 2 [K06560]
itgb5 (108930200): integrin beta-5 [K06588]
108931171: H-2 class II histocompatibility antigen, A-K alpha chain-like [K06752]
108930865: immunoglobulin gamma-1 heavy chain-like [K06856]
sec61g (108935440): protein transport protein Sec61 subunit gamma [K07342]
108918121: tubulin alpha chain [K07374]
108918420: tubulin alpha chain-like [K07374]
108918534: tubulin alpha-1C chain-like [K07374]
108920632: tubulin alpha-1A chain-like isoform X1 [K07374]
108920633: tubulin alpha chain-like [K07374]
108920693: tubulin alpha chain-like [K07374]
108920697: tubulin alpha chain [K07374]
108920706: tubulin alpha chain-like [K07374]
tuba5 (108928243): tubulin alpha-1 chain-like [K07374]
108932549: tubulin alpha-1A chain [K07374]
108932550: tubulin alpha-1A chain [K07374]
108932551: tubulin alpha-1C chain isoform X1 [K07374]
108932567: tubulin alpha-1B chain [K07374]
108932580: tubulin alpha-1A chain-like [K07374]
114909073: tubulin alpha chain-like [K07374]
114909334: tubulin alpha-1B chain [K07374]
108918893: tubulin beta-4B chain-like [K07375]
tubb5 (108922121): tubulin beta chain [K07375]
tubb4ba (108922636): tubulin beta-4B chain [K07375]
108922689: tubulin beta chain-like [K07375]
108924913: tubulin beta chain isoform X1 [K07375]
108926323: tubulin beta-3 chain-like [K07375]
108926583: tubulin beta chain-like [K07375]
tubb1 (108928331): tubulin beta-1 chain isoform X1 [K07375]
tubb4bb (108930905): tubulin beta-4B chain-like [K07375]
108931906: tubulin beta-4A chain-like [K07375]
108935846: tubulin beta-4B chain-like [K07375]
108937719: tubulin beta-5 chain-like isoform X1 [K07375]
tubb2b (108938095): tubulin beta-4B chain-like [K07375]
108939328: tubulin beta-2 chain isoform X1 [K07375]
tubb3 (108941114): tubulin beta-3 chain [K07375]
tubb6 (108942392): tubulin beta-5 chain [K07375]
114910918: tubulin beta-5 chain-like isoform X1 [K07375]
rab27a (108926710): ras-related protein Rab-27A [K07885]
108929029: ras-related protein Rab-27A-like isoform X1 [K07885]
rab27b (108933573): ras-related protein Rab-27B isoform X1 [K07886]
rab5ab (108927321): ras-related protein Rab-5A-like [K07887]
rab5aa (108933441): ras-related protein Rab-5A [K07887]
rab5b (108918525): ras-related protein Rab-5B [K07888]
rab5b (108922315): ras-related protein Rab-5B-like [K07888]
108919841: ras-related protein Rab-5C-like [K07889]
108941832: ras-related protein Rab-5C [K07889]
108918373: ras-related protein rab7-like isoform X1 [K07897; EC 3.6.5.2]
108923401: ras-related protein rab7 [K07897; EC 3.6.5.2]
108923564: ras-related protein rab7-like isoform X1 [K07897; EC 3.6.5.2]
rab7b (108929554): ras-related protein rab7-like [K07897; EC 3.6.5.2]
rab7a (108936966): ras-related protein rab7 [K07897; EC 3.6.5.2]
108931230: ras-related protein Rab-7b-like isoform X1 [K07898]
cyba (108940834): cytochrome b-245 light chain [K08009]
ncf2 (108926081): neutrophil cytosol factor 2 isoform X1 [K08010]
ncf1 (108928212): neutrophil cytosol factor 1 [K08011]
ncf4 (108938843): neutrophil cytosol factor 4 isoform X1 [K08012]
108925341: calnexin-like [K08054]
canx (108925421): calnexin [K08054]
108919048: calreticulin-like [K08057]
108919939: calreticulin [K08057]
108921506: calreticulin-like [K08057]
pik3r4 (108937332): phosphoinositide 3-kinase regulatory subunit 4 [K08333; EC 2.7.11.1]
becn1 (108919917): beclin-1 isoform X1 [K08334]
atg12 (108924825): ubiquitin-like protein ATG12 isoform X1 [K08336]
atg7 (108929757): ubiquitin-like modifier-activating enzyme ATG7 [K08337]
atg5 (108937388): autophagy protein 5 [K08339]
gabarapa (108921738): gamma-aminobutyric acid receptor-associated protein [K08341]
gabarapb (108923113): gamma-aminobutyric acid receptor-associated protein-like [K08341]
108924838: gamma-aminobutyric acid receptor-associated protein-like 1 [K08341]
gabarapl2 (108926518): gamma-aminobutyric acid receptor-associated protein-like 2 [K08341]
atg4b (108921665): cysteine protease ATG4B isoform X1 [K08342; EC 3.4.22.-]
atg4a (108934308): cysteine protease ATG4A isoform X1 [K08342; EC 3.4.22.-]
atg4c (108935335): cysteine protease ATG4C isoform X1 [K08342; EC 3.4.22.-]
atg4da (108939785): cysteine protease ATG4D [K08342; EC 3.4.22.-]
atg3 (108933188): ubiquitin-like-conjugating enzyme ATG3 [K08343]
stx7l (108929122): syntaxin-7 [K08488]
stx18 (108924198): syntaxin-18 isoform X1 [K08492]
snap23 (108919371): synaptosomal-associated protein 23 [K08508]
108924120: synaptosomal-associated protein 23-like [K08508]
108920037: vesicle-associated membrane protein 7-like [K08515]
vamp7 (108925211): vesicle-associated membrane protein 7 [K08515]
sec22bb (108919785): vesicle-trafficking protein SEC22b-B isoform X1 [K08517]
108921731: vesicle-trafficking protein SEC22b-B-like isoform X2 [K08517]
sec61b (108940605): protein transport protein Sec61 subunit beta [K09481]
colec12 (108937101): collectin-12 isoform X2 [K10062]
108937625: collectin-12-like isoform X1 [K10062]
colec11 (108921411): collectin-11 isoform X1 [K10066]
m6pr (108924655): cation-dependent mannose-6-phosphate receptor [K10089]
tlr18 (108926796): toll-like receptor 2 [K10159]
108936364: toll-like receptor 6 [K10169]
108936365: toll-like receptor 6 [K10169]
dync1h1 (108941475): cytoplasmic dynein 1 heavy chain 1 isoform X1 [K10413]
dync2h1 (108932377): cytoplasmic dynein 2 heavy chain 1 isoform X1 [K10414]
dync1i2b (108920304): cytoplasmic dynein 1 intermediate chain 2 isoform X2 [K10415]
108920676: cytoplasmic dynein 1 intermediate chain 2-like isoform X1 [K10415]
dync1i1a (108922016): cytoplasmic dynein 1 intermediate chain 1 [K10415]
dync1i1b (108940469): cytoplasmic dynein 1 intermediate chain 1 isoform X1 [K10415]
108923678: cytoplasmic dynein 1 light intermediate chain 1-like isoform X1 [K10416]
108926350: cytoplasmic dynein 1 light intermediate chain 2-like isoform X2 [K10416]
108927967: cytoplasmic dynein 1 light intermediate chain 1-like isoform X1 [K10416]
108934698: cytoplasmic dynein 1 light intermediate chain 2-like isoform X1 [K10416]
dync2li1 (108942590): cytoplasmic dynein 2 light intermediate chain 1 [K10417]
dynll1 (108920126): dynein light chain 1, cytoplasmic [K10418]
108921270: dynein light chain 2, cytoplasmic [K10418]
dynll2a (108932074): dynein light chain 2, cytoplasmic [K10418]
dynlrb1 (108936433): dynein light chain roadblock-type 1 [K10419]
dynlrb2 (108941035): dynein light chain roadblock-type 2 [K10419]
dynlt1b (108921105): dynein light chain Tctex-type 1 [K10420]
dynlt1a (108922936): dynein light chain Tctex-type 1-like [K10420]
dynlt3 (108933208): dynein light chain Tctex-type 3 isoform X2 [K10420]
dctn2 (108928329): dynactin subunit 2 isoform X1 [K10424]
dctn3 (108942487): dynactin subunit 3 [K10425]
dctn4 (108930114): dynactin subunit 4 isoform X1 [K10426]
dctn5 (108926286): dynactin subunit 5 [K10427]
dctn6 (108938737): dynactin subunit 6 [K10428]
map1lc3cl (108925357): microtubule-associated proteins 1A/1B light chain 3C-like [K10435]
map1lc3b (108926513): microtubule-associated proteins 1A/1B light chain 3B [K10435]
108927145: microtubule-associated proteins 1A/1B light chain 3C-like [K10435]
map1lc3a (108929825): microtubule-associated proteins 1A/1B light chain 3A [K10435]
map1lc3c (108933659): microtubule-associated proteins 1A/1B light chain 3C [K10435]
108930109: myeloperoxidase-like [K10789; EC 1.11.2.2]
108932527: myeloperoxidase-like isoform X1 [K10789; EC 1.11.2.2]
108929843: protein transport protein Sec61 subunit alpha-like 1 [K10956]
sec61a1a (108936896): protein transport protein Sec61 subunit alpha-like 1 [K10956]
anpep (108926559): aminopeptidase N [K11140; EC 3.4.11.2]
anpeplb (108926650): aminopeptidase N-like [K11140; EC 3.4.11.2]
108941278: aminopeptidase N-like isoform X1 [K11140; EC 3.4.11.2]
108941302: aminopeptidase Ey-like [K11140; EC 3.4.11.2]
108931880: hepatocyte growth factor-regulated tyrosine kinase substrate-like isoform X1 [K12182]
108935706: hepatocyte growth factor-regulated tyrosine kinase substrate-like isoform X1 [K12182]
108933905: LOW QUALITY PROTEIN: early endosome antigen 1 [K12478]
eea1 (114909204): early endosome antigen 1 isoform X1 [K12478]
nos1 (108927312): nitric oxide synthase, brain [K13240; EC 1.14.13.39]
stx4 (108918803): syntaxin-4-like isoform X1 [K13502]
108928598: vesicle-associated membrane protein 2-like [K13504]
vamp2 (108934476): vesicle-associated membrane protein 2 [K13504]
vamp3 (108938240): vesicle-associated membrane protein 3 [K13505]
stx12 (108923635): syntaxin-12 [K13813]
108931837: syntaxin-12-like isoform X2 [K13813]
coro1a (108941812): coronin-1A-like [K13882]
rilp (108932130): RILP-like protein 1 isoform X1 [K13883]
marco (108922245): macrophage receptor MARCO [K13884]
114909797: macrophage receptor MARCO-like [K13884]
scarb1 (108930050): scavenger receptor class B member 1 isoform X1 [K13885]
114909065: scavenger receptor class B member 1-like isoform X1 [K13885]
lyz (108929886): lysozyme C [K13915; EC 3.2.1.17]
108938050: serum albumin [K16141]
actr1b (108923603): beta-centractin [K16575]
108929517: beta-centractin-like [K16575]
actr10 (108941425): actin-related protein 10 [K16576]
thbs1b (108919589): thrombospondin-1 [K16857]
108926822: autophagy-related protein 16-1 isoform X1 [K17890]
114909505: LOW QUALITY PROTEIN: autophagy-related protein 16-1-like [K17890]
rubcn (108921443): run domain Beclin-1-interacting and cysteine-rich domain-containing protein isoform X1 [K19330]
108940479: run domain Beclin-1-interacting and cysteine-rich domain-containing protein-like isoform X1 [K19330]
108922373: rab5 GDP/GTP exchange factor-like [K20131]
rabgef1 (108928030): rab5 GDP/GTP exchange factor-like isoform X1 [K20131]
108934753: rab5 GDP/GTP exchange factor-like isoform X1 [K20131]
osbpl2b (108925643): oxysterol-binding protein-related protein 2-like [K20174]
osbpl1a (108931938): oxysterol-binding protein-related protein 1-like isoform X1 [K20174]
osbpl1a (108937639): oxysterol-binding protein-related protein 1 [K20174]
vps11 (108935994): vacuolar protein sorting-associated protein 11 homolog [K20179]
vps16 (108922306): vacuolar protein sorting-associated protein 16 homolog [K20180]
vps18 (108919367): vacuolar protein sorting-associated protein 18 homolog [K20181]
vps33a (108934752): vacuolar protein sorting-associated protein 33A [K20182]
vps39 (108919652): vam6/Vps39-like protein isoform X1 [K20183]
vps41 (108926167): vacuolar protein sorting-associated protein 41 homolog [K20184]
mon1a (108923451): vacuolar fusion protein MON1 homolog A isoform X1 [K20195]
mon1ba (108934759): vacuolar fusion protein MON1 homolog B [K20195]
atg16l2 (108933448): autophagy-related protein 16-2-like isoform X1 [K20868]
uvrag (108936070): UV radiation resistance-associated gene protein [K21249]
cybb (108933209): cytochrome b-245 heavy chain isoform X1 [K21421; EC 1.-.-.-]
hvcn1 (108934959): voltage-gated hydrogen channel 1 [K22644]
108919715: dynamin-2 isoform X1 [K23484; EC 3.6.5.5]
108935749: dynamin-2 isoform X1 [K23484; EC 3.6.5.5]
ccz1 (108940189): vacuolar fusion protein CCZ1 homolog [K27045]
gapvd1 (108938107): GTPase-activating protein and VPS9 domain-containing protein 1 isoform X1 [K27566]
